A KEGG organism pathway
Organism: Rhizobium oryzihabitans (Prokaryotes > Bacteria > Alphaproteobacteria > Rhizobium)
Derived from the reference map by orthology, which does not show that the pathway is active here.

Genes:
  mfd (G3A56_01205): transcription-repair coupling factor [K03723; EC 5.6.2.4]
  uvrA (G3A56_03500): excinuclease ABC subunit UvrA [K03701]
  uvrB (G3A56_01900): excinuclease ABC subunit UvrB [K03702]
  uvrC (G3A56_05190): excinuclease ABC subunit UvrC [K03703]
  G3A56_15610: UvrD-helicase domain-containing protein [K03657; EC 5.6.2.4]
  G3A56_24910: ATP-dependent helicase [K03657; EC 5.6.2.4]
  ligA (G3A56_15510): NAD-dependent DNA ligase LigA [K01972; EC 6.5.1.2]

This pathway is Nucleotide excision repair - Rhizobium oryzihabitans.
KEGG pathway roy03420
Class: Genetic Information Processing > Replication and repair

Nucleotide excision repair (NER) is a mechanism to recognize and repair bulky DNA damage caused by compounds, environmental carcinogens, and exposure to UV-light. In humans hereditary defects in the NER pathway are linked to at least three diseases: xeroderma pigmentosum (XP), Cockayne syndrome (CS), and trichothiodystrophy (TTD). The repair of damaged DNA involves at least 30 polypeptides within two different sub-pathways of NER known as transcription-coupled repair (TCR-NER) and global genome repair (GGR-NER). TCR refers to the expedited repair of lesions located in the actively transcribed strand of genes by RNA polymerase II (RNAP II). In GGR-NER the first step of damage recognition involves XPC-hHR23B complex together with XPE complex (in prokaryotes, uvrAB complex). The following steps of GGR-NER and TCR-NER are similar.
